A KEGG organism pathway
Organism: Vibrio chagasii YSX05
Projected from a reference pathway through KEGG orthologs, so not all of it need apply to this organism.
Only part of this genome's gene assignments is listed here.

Reactions:
* L-Glutamate <=> Ammonia + 2-Oxoglutarate. L-Glutamate + NADP+ + H2O <=> 2-Oxoglutarate + Ammonia + NADPH + H+ (R00248, EC 1.4.1.13). Catalysed by glutamate synthase (NADPH) large chain: gltB (L0991_11055).
* L-Glutamine + 2-Oxoglutarate => L-Glutamate. 2 L-Glutamate + NADP+ <=> L-Glutamine + 2-Oxoglutarate + NADPH + H+ (R00114, EC 1.4.1.13). Catalysed by glutamate synthase (NADPH) large chain: gltB.
* L-Glutamine => Ammonia + L-Glutamate. L-Glutamine + H2O <=> L-Glutamate + Ammonia (R00256, EC 6.3.5.5). Catalysed by carbamoyl-phosphate synthase large subunit: carB (L0991_11105); carbamoyl-phosphate synthase small subunit: carA (L0991_11110).
* L-Glutamine => Carbamoyl phosphate. 2 ATP + L-Glutamine + HCO3- + H2O <=> 2 ADP + Orthophosphate + L-Glutamate + Carbamoyl phosphate (R00575, EC 6.3.5.5). Catalysed by carbamoyl-phosphate synthase large subunit: carB; carbamoyl-phosphate synthase small subunit: carA.
* L-Glutamine => D-Glucosamine 6-phosphate. L-Glutamine + D-Fructose 6-phosphate <=> L-Glutamate + D-Glucosamine 6-phosphate (R00768, EC 2.6.1.16). Catalysed by glutamine---fructose-6-phosphate transaminase (isomerizing): glmS (L0991_11435).
* L-Glutamine => 5-Phosphoribosylamine. 5-Phosphoribosylamine + Diphosphate + L-Glutamate <=> L-Glutamine + 5-Phospho-alpha-D-ribose 1-diphosphate + H2O (R01072, EC 2.4.2.14). Catalysed by amidophosphoribosyltransferase: purF (L0991_02270).
* (S)-1-Pyrroline-5-carboxylate <=> L-Glutamate. (S)-1-Pyrroline-5-carboxylate + NAD+ + 2 H2O <=> L-Glutamate + NADH + H+ (R00707, EC 1.2.1.88). Catalysed by RHH-type transcriptional regulator, proline utilization regulon repressor / proline dehydrogenase / delta 1-pyrroline-5-carboxylate dehydrogenase: putA (L0991_19115).
* (S)-1-Pyrroline-5-carboxylate <=> L-Glutamate. (S)-1-Pyrroline-5-carboxylate + NADP+ + 2 H2O <=> L-Glutamate + NADPH + H+ (R00708, EC 1.2.1.88). Catalysed by RHH-type transcriptional regulator, proline utilization regulon repressor / proline dehydrogenase / delta 1-pyrroline-5-carboxylate dehydrogenase: putA.
* L-Asparagine => L-Aspartate. L-Asparagine + H2O <=> L-Aspartate + Ammonia (R00485, EC 3.5.1.1). Catalysed by L-asparaginase: ansA (L0991_02385).
* L-Aspartate => Fumarate. L-Aspartate <=> Fumarate + Ammonia (R00490, EC 4.3.1.1). Catalysed by aspartate ammonia-lyase: aspA (L0991_23030).
* L-Aspartate <=> L-Asparagine. ATP + L-Aspartate + L-Glutamine + H2O <=> AMP + Diphosphate + L-Asparagine + L-Glutamate (R00578, EC 6.3.5.4). Catalysed by asparagine synthase (glutamine-hydrolysing): asnB (L0991_01920).

This pathway is Alanine, aspartate and glutamate metabolism - Vibrio chagasii YSX05.
KEGG pathway vcg00250
Class: Metabolism > Amino acid metabolism
